MapMan bin: Photosynthesis > photophosphorylation > linear electron flow > ferredoxin electron carrier activities
Species: Magnolia biondii
Database: MapMan bin assignment (PLAZA 5.0)
Identifier: 1.1.5.1
Parent bin: Photosynthesis > photophosphorylation > linear electron flow
Child terms with annotated genes: Photosynthesis > photophosphorylation > linear electron flow > ferredoxin electron carrier activities > NADP-reduction-targeted ferredoxin (Fd) (3); Photosynthesis > photophosphorylation > linear electron flow > ferredoxin electron carrier activities > non-NADP-reduction-targeted ferredoxin (FdC) (2)

Photosynthesis > photophosphorylation > linear electron flow > ferredoxin electron carrier activities > NADP-reduction-targeted ferredoxin (Fd) (3):
- MBI09_g05946_MAGBIO
- MBI09_g05947_MAGBIO
- MBI17_g08346_MAGBIO

Photosynthesis > photophosphorylation > linear electron flow > ferredoxin electron carrier activities > non-NADP-reduction-targeted ferredoxin (FdC) (2):
MBI05_g31233_MAGBIO, MBI18_g03873_MAGBIO
